One subsystem of EMBL GEMs Corynebacterium mycetoides DSM 20632, a genome-scale metabolic model of Corynebacterium mycetoides DSM 20632: 9 reactions and 9 genes.
The model file names no subsystems; reactions are grouped by the subsystem or pathway that their identifiers have in BiGG, VMH, KEGG or MetaCyc, so a group may be only a fragment of its pathway.

- Coenzyme A + S Succinyldihydrolipoamide => Succinyl-CoA + Dihydrolipoamide in the cytosol. Oxoglutarate dehydrogenase (dihydrolipoamide S-succinyltransferase) (EC 2.3.1.61), encoded by WP_092149450.1.
- Fumarate + H2O <=> L-Malate in the cytosol. Fumarase (EC 4.2.1.2), encoded by WP_092147597.1.
- L-Malate + Nicotinamide adenine dinucleotide <=> H+ + Nicotinamide adenine dinucleotide - reduced + Oxaloacetate in the cytosol. Malate dehydrogenase (EC 1.1.1.37), encoded by WP_092149851.1 or WP_092150524.1.
- Acetyl-CoA + H2O + Oxaloacetate => Citrate + Coenzyme A + H+ in the cytosol. Citrate synthase (EC 2.3.3.3), encoded by WP_092147283.1.
- Citrate <=> Isocitrate in the cytosol. Aconitase (EC 4.2.1.3), encoded by WP_092148473.1.
- Isocitrate + Nicotinamide adenine dinucleotide phosphate <=> 2-Oxoglutarate + CO2 + Nicotinamide adenine dinucleotide phosphate - reduced in the cytosol. Isocitrate dehydrogenase (NADP) (EC 1.1.1.42), encoded by WP_092151732.1.
- 2-Oxoglutarate + H+ => CO2 + Succinic semialdehyde in the cytosol. 2 oxoglutarate decarboxylase (EC 4.1.1.71), encoded by WP_092147837.1.
- L-Malate + Ubiquinone-8 => Oxaloacetate + Ubiquinol-8 in the cytosol. Malate dehydrogenase (ubiquinone 8 as acceptor), encoded by WP_092149097.1.
- L-Malate + Menaquinone 8 => Menaquinol 8 + Oxaloacetate in the cytosol. Malate dehydrogenase (menaquinone 8 as acceptor), encoded by WP_092149097.1.

Subsystem: Citric Acid Cycle